Organism: Phocaeicola vulgatus CL09T03C04. Proteins placed by automatic annotation (unreviewed entries).

Sub-pathway: sulfite from sulfate
Step 1 of 3: sulfate adenylyltransferase (EC 2.7.7.4). Genes: cysN (HMPREF1058_03434, I9ILW9), cysD (HMPREF1058_03433, I9TY80)
  sulfate + ATP + H(+) = adenosine 5'-phosphosulfate + diphosphate [RHEA:18133]
Step 2 of 3: adenylyl-sulfate kinase (EC 2.7.1.25). Genes: cysC (HMPREF1058_03432, I8ZHH0)
  adenosine 5'-phosphosulfate + ATP = 3'-phosphoadenylyl sulfate + ADP + H(+) [RHEA:24152]

Pathway: hydrogen sulfide biosynthesis (sulfur metabolism) in Phocaeicola vulgatus CL09T03C04.
